Pathway: Nitrotoluene degradation - Sulfitobacter indolifex
KEGG pathway sinl00633
Organism: Sulfitobacter indolifex (Prokaryotes > Bacteria > Alphaproteobacteria > Sulfitobacter)
Projected from a reference pathway through KEGG orthologs, so not all of it need apply to this organism.
Class: Metabolism > Xenobiotics biodegradation and metabolism

[Reactions]
* Trinitrotoluene => 4-Hydroxylamino-2,6-dinitrotoluene. Trinitrotoluene + 2 NADPH + 2 H+ <=> 4-Hydroxylamino-2,6-dinitrotoluene + 2 NADP+ + H2O (R08014, EC 1.-.-.-). Catalysed by N-ethylmaleimide reductase: nemA (DSM14862_01229).
* Trinitrotoluene => 4-Hydroxylamino-2,6-dinitrotoluene. Trinitrotoluene + 2 NADH + 2 H+ <=> 4-Hydroxylamino-2,6-dinitrotoluene + 2 NAD+ + H2O (R08017, EC 1.-.-.-). Catalysed by N-ethylmaleimide reductase: nemA.
* Trinitrotoluene => 2-Hydroxylamino-4,6-dinitrotoluene. Trinitrotoluene + 2 NADH + 2 H+ <=> 2-Hydroxylamino-4,6-dinitrotoluene + 2 NAD+ + H2O (R08042, EC 1.-.-.-). Catalysed by N-ethylmaleimide reductase: nemA.
